LPS core biosynthesis in Pseudotabrizicola algicola

Class: Bacterial outer membrane biogenesis. Proteins placed by automatic annotation (unreviewed entries).

Member: lipid IVA 3-deoxy-D-manno-octulosonic acid transferase (EC 2.4.99.12). Genes: G3572_06140 (A0A6B3RIA0), G3572_06135 (A0A6B3RKL2), G3572_09245 (A0A6B3RTJ3)
  lipid IVA (E. coli) + CMP-3-deoxy-beta-D-manno-octulosonate = alpha-Kdo-(2->6)-lipid IVA (E. coli) + CMP + H(+) [RHEA:28066]
